Organism: Mus musculus (translated from human by orthology)
Evidence: text mining, prediction, high-throughput screens or automatic expansion of pathway diagrams; not curated as such by hand

Text-mined or predicted regulation:
1. Foxa2 (Hepatocyte nuclear factor 3-beta) induces transcription of [this gene product] [ExTRI; PMID 17267396]
2. Max (Protein max) induces transcription of [this gene product] [ENCODE-proximal, ExTRI; PMID 21722518]
3. Myc (Myc proto-oncogene protein) induces transcription of [this gene product] [ENCODE-proximal, ExTRI; PMID 21722518]
4. Nr1i2 (Nuclear receptor subfamily 1 group I member 2) induces transcription of [this gene product] [ExTRI; PMID 17267396]
5. Transcription factors without a cited paper, each regulates transcription of [this gene product]: Arid2, Cebpd, Esr2, Klf13, Mynn, Rara [ReMap, DoRothEA confidence D]; Atf3, Bcl3, Ccnt2, Elf1, Fosl1, Hdac2, Hmgn3, Mxi1, Rad21, Setdb1, Sin3a, Smc3, Zbtb7a [ENCODE-proximal]; Ctcf, Ets1, Gata2, Stat1, Znf263 [ENCODE-proximal, PAZAR, DoRothEA confidence D]; Egr1, Esr1, Foxa1, Hnf4a, Tfap2c [PAZAR, DoRothEA confidence D]

Target: Slc25a1
Identifier: Q8JZU2
Protein name: Tricarboxylate transport protein, mitochondrial